Organism: Secale cereale
Source: MapMan bin assignment (PLAZA 5.0)

Genes assigned to this bin (1):
- GWHGASIY040913

MapMan bin: Vesicle trafficking > post-Golgi trafficking > vesicle tethering > RAB-GTPase membrane association > RAB-GTPase geranylgeranyltransferase (RGT) complex > subunit alpha
Identifier: 22.3.4.4.1.1
Parent bin: Vesicle trafficking > post-Golgi trafficking > vesicle tethering > RAB-GTPase membrane association > RAB-GTPase geranylgeranyltransferase (RGT) complex
